Organism: Oryza sativa Japonica Group
Source: MapMan bin assignment (MapMan store resource 541)

Genes assigned to this bin (1):
- LOC4334352 (protein WHAT'S THIS FACTOR 9, mitochondrial)

MapMan bin: RNA processing > organelle machinery > pre-RNA splicing > mitochondrial RNA splicing > splicing factor (WTF9)
Identifier: 16.6.1.2.8
Parent bin: RNA processing > organelle machinery > pre-RNA splicing > mitochondrial RNA splicing
